Pathway: Valine, leucine and isoleucine biosynthesis - Ipomoea triloba (trilobed morning glory)
KEGG pathway itr00290
Organism: Ipomoea triloba (trilobed morning glory) (Eukaryotes > Plants > Eudicots > Morning-glory family)
The steps and any description are KEGG's general ones. This genome's genes are matched to them by orthology.
Class: Metabolism > Amino acid metabolism

## Valine/isoleucine biosynthesis, pyruvate => valine / 2-oxobutanoate => isoleucine (module M00019, complete in this genome)
Step 1: Pyruvate => (S)-2-Acetolactate. (S)-2-Acetolactate + CO2 <=> 2 Pyruvate (R00226, EC 2.2.1.6). Catalysed by acetolactate synthase I/II/III large subunit: 116006760, 116024994; acetolactate synthase I/III small subunit: 116006046, 116024093, 115996494.
Step 2: (S)-2-Acetolactate <=> 3-Hydroxy-3-methyl-2-oxobutanoic acid (R05071, EC 1.1.1.86). Catalysed by ketol-acid reductoisomerase: 116010210, 116028266.
Step 3: 3-Hydroxy-3-methyl-2-oxobutanoic acid <=> (R)-2,3-Dihydroxy-3-methylbutanoate. (R)-2,3-Dihydroxy-3-methylbutanoate + NADP+ <=> 3-Hydroxy-3-methyl-2-oxobutanoic acid + NADPH + H+ (R04440, EC 1.1.1.86). Catalysed by ketol-acid reductoisomerase: 116010210, 116028266.
  Alternative to steps 2-3: (S)-2-Acetolactate => (R)-2,3-Dihydroxy-3-methylbutanoate. (R)-2,3-Dihydroxy-3-methylbutanoate + NADP+ <=> (S)-2-Acetolactate + NADPH + H+ (R04439, EC 1.1.1.86). Catalysed by ketol-acid reductoisomerase: 116010210, 116028266.
Step 4: (R)-2,3-Dihydroxy-3-methylbutanoate => 3-Methyl-2-oxobutanoic acid. (R)-2,3-Dihydroxy-3-methylbutanoate <=> 3-Methyl-2-oxobutanoic acid + H2O (R04441, EC 4.2.1.9). Catalysed by dihydroxy-acid dehydratase: 116031778.
Step 5: 3-Methyl-2-oxobutanoic acid => L-Valine. L-Valine + 2-Oxoglutarate <=> 3-Methyl-2-oxobutanoic acid + L-Glutamate (R01214, EC 2.6.1.42). Catalysed by branched-chain amino acid aminotransferase: 116022427, 116023117, 115999636, 116014361.
Step 6: New starting compound: 2-Oxobutanoate => (S)-2-Aceto-2-hydroxybutanoate. Pyruvate + 2-Oxobutanoate <=> (S)-2-Aceto-2-hydroxybutanoate + CO2 (R08648, EC 2.2.1.6). Catalysed by acetolactate synthase I/II/III large subunit: 116006760, 116024994; acetolactate synthase I/III small subunit: 116006046, 116024093, 115996494.
Step 7: (S)-2-Aceto-2-hydroxybutanoate <=> (R)-3-Hydroxy-3-methyl-2-oxopentanoate (R05069, EC 1.1.1.86). Catalysed by ketol-acid reductoisomerase: 116010210, 116028266.
Step 8: (R)-3-Hydroxy-3-methyl-2-oxopentanoate <=> (R)-2,3-Dihydroxy-3-methylpentanoate. (R)-2,3-Dihydroxy-3-methylpentanoate + NADP+ <=> (R)-3-Hydroxy-3-methyl-2-oxopentanoate + NADPH + H+ (R05068, EC 1.1.1.86). Catalysed by ketol-acid reductoisomerase: 116010210, 116028266.
Step 9: (R)-2,3-Dihydroxy-3-methylpentanoate => (S)-3-Methyl-2-oxopentanoic acid. (R)-2,3-Dihydroxy-3-methylpentanoate <=> (S)-3-Methyl-2-oxopentanoic acid + H2O (R05070, EC 4.2.1.9). Catalysed by dihydroxy-acid dehydratase: 116031778.
Step 10: (S)-3-Methyl-2-oxopentanoic acid => L-Isoleucine. L-Isoleucine + 2-Oxoglutarate <=> (S)-3-Methyl-2-oxopentanoic acid + L-Glutamate (R02199, EC 2.6.1.42). Catalysed by branched-chain amino acid aminotransferase: 116022427, 116023117, 115999636, 116014361.

## Leucine biosynthesis, 2-oxoisovalerate => 2-oxoisocaproate (module M00432, complete in this genome)
Step 1: 3-Methyl-2-oxobutanoic acid + Acetyl-CoA => alpha-Isopropylmalate. alpha-Isopropylmalate + CoA <=> Acetyl-CoA + 3-Methyl-2-oxobutanoic acid + H2O (R01213, EC 2.3.3.13). Catalysed by 2-isopropylmalate synthase: 116004381, 115996862.
Step 2: alpha-Isopropylmalate <=> (2R,3S)-3-Isopropylmalate. alpha-Isopropylmalate <=> 2-Isopropylmaleate + H2O (R03968, EC 4.2.1.33). Catalysed by 3-isopropylmalate/(R)-2-methylmalate dehydratase large subunit: 116016774; 3-isopropylmalate/(R)-2-methylmalate dehydratase small subunit: 116002866, 116017623, 116022600. Then: (2R,3S)-3-Isopropylmalate <=> 2-Isopropylmaleate + H2O (R04001, EC 4.2.1.33). Catalysed by 3-isopropylmalate/(R)-2-methylmalate dehydratase large subunit: 116016774; 3-isopropylmalate/(R)-2-methylmalate dehydratase small subunit: 116002866, 116017623, 116022600.
Step 3: (2R,3S)-3-Isopropylmalate => 4-Methyl-2-oxopentanoate. (2R,3S)-3-Isopropylmalate + NAD+ <=> (2S)-2-Isopropyl-3-oxosuccinate + NADH + H+ (R04426, EC 1.1.1.85). Catalysed by 3-isopropylmalate dehydrogenase: 116019752. Then: 4-Methyl-2-oxopentanoate + CO2 <=> (2S)-2-Isopropyl-3-oxosuccinate (R01652). Non-enzymatic.

## Isoleucine biosynthesis, pyruvate => 2-oxobutanoate (module M00535, partly present)
Step 1: Pyruvate => (R)-2-Methylmalate. Reaction R07399. No gene is listed for this step.
Step 2: (R)-2-Methylmalate => 2-Methylmaleate. (R)-2-Methylmalate <=> 2-Methylmaleate + H2O (R03896, EC 4.2.1.35). Catalysed by 3-isopropylmalate/(R)-2-methylmalate dehydratase large subunit: 116016774; 3-isopropylmalate/(R)-2-methylmalate dehydratase small subunit: 116002866, 116017623, 116022600.
Step 3: 2-Methylmaleate => D-erythro-3-Methylmalate. 2-Methylmaleate + H2O <=> D-erythro-3-Methylmalate (R03898, EC 4.2.1.35). Catalysed by 3-isopropylmalate/(R)-2-methylmalate dehydratase large subunit: 116016774; 3-isopropylmalate/(R)-2-methylmalate dehydratase small subunit: 116002866, 116017623, 116022600.
Step 4: D-erythro-3-Methylmalate => 2-Oxobutanoate. 2-Oxobutanoate + CO2 + NADH + H+ <=> D-erythro-3-Methylmalate + NAD+ (R00994, EC 1.1.1.85). Catalysed by 3-isopropylmalate dehydrogenase: 116019752.

## Further reactions
  L-Threonine => 2-Oxobutanoate. L-Threonine <=> 2-Oxobutanoate + Ammonia (R00996, EC 4.3.1.19). Catalysed by threonine dehydratase: 116030697, 116006625.
  L-Leucine <=> 4-Methyl-2-oxopentanoate. L-Leucine + 2-Oxoglutarate <=> 4-Methyl-2-oxopentanoate + L-Glutamate (R01090, EC 2.6.1.42). Catalysed by branched-chain amino acid aminotransferase: 116022427, 116023117, 115999636, 116014361.

## Modules complete in this genome
  Valine/isoleucine biosynthesis, pyruvate => valine / 2-oxobutanoate => isoleucine (M00019)
  Isoleucine biosynthesis, threonine => 2-oxobutanoate => isoleucine (M00570)
  Leucine biosynthesis, 2-oxoisovalerate => 2-oxoisocaproate (M00432)
